# Pentose phosphate pathway - Loigolactobacillus backii
KEGG pathway lbt00030
Organism: Loigolactobacillus backii (Prokaryotes > Bacteria > Bacilli > Loigolactobacillus)
Derived from the reference map by orthology, which does not show that the pathway is active here.
Class: Metabolism > Carbohydrate metabolism

[Pentose phosphate pathway, oxidative phase, glucose-6P => ribulose-5P (module M00006, complete in this genome)]
1. beta-D-Glucose 6-phosphate => D-Glucono-1,5-lactone 6-phosphate. beta-D-Glucose 6-phosphate + NADP+ <=> D-Glucono-1,5-lactone 6-phosphate + NADPH + H+ (R02736, EC 1.1.1.363, 1.1.1.49). Catalysed by glucose-6-phosphate 1-dehydrogenase: AYR52_02255. Alternatively: beta-D-Glucose 6-phosphate + NAD+ <=> D-Glucono-1,5-lactone 6-phosphate + NADH + H+ (R10907, EC 1.1.1.363). Catalysed by glucose-6-phosphate 1-dehydrogenase: AYR52_02255.
2. D-Glucono-1,5-lactone 6-phosphate => 6-Phospho-D-gluconate. D-Glucono-1,5-lactone 6-phosphate + H2O <=> 6-Phospho-D-gluconate (R02035, EC 3.1.1.31). Catalysed by 6-phosphogluconolactonase: AYR52_07170.
3. 6-Phospho-D-gluconate => D-Ribulose 5-phosphate. 6-Phospho-D-gluconate + NADP+ <=> D-Ribulose 5-phosphate + CO2 + NADPH + H+ (R01528, EC 1.1.1.44). Catalysed by 6-phosphogluconate dehydrogenase: AYR52_03060. Alternatively: 6-Phospho-D-gluconate + NAD+ <=> D-Ribulose 5-phosphate + CO2 + NADH + H+ (R10221, EC 1.1.1.343). Catalysed by 6-phosphogluconate dehydrogenase: AYR52_03060.

[Pentose phosphate pathway (Pentose phosphate cycle) (module M00004, partly present)]
1. beta-D-Glucose 6-phosphate => D-Glucono-1,5-lactone 6-phosphate. Reaction R02736 (AYR52_02255), as in step 1 of module M00006. Alternatively: Reaction R10907 (AYR52_02255), as in step 1 of module M00006.
2. D-Glucono-1,5-lactone 6-phosphate => 6-Phospho-D-gluconate. Reaction R02035 (AYR52_07170), as in step 2 of module M00006.
3. 6-Phospho-D-gluconate => D-Ribulose 5-phosphate. Reaction R01528 (AYR52_03060), as in step 3 of module M00006. Alternatively: Reaction R10221 (AYR52_03060), as in step 3 of module M00006.
4. D-Ribulose 5-phosphate <=> D-Xylulose 5-phosphate (R01529, EC 5.1.3.1). Catalysed by ribulose-phosphate 3-epimerase: AYR52_03420.
5. From the product of step 3: D-Ribulose 5-phosphate <=> D-Ribose 5-phosphate. D-Ribose 5-phosphate <=> D-Ribulose 5-phosphate (R01056, EC 5.3.1.6). Catalysed by ribose 5-phosphate isomerase A: AYR52_02550.
6. D-Ribose 5-phosphate + D-Xylulose 5-phosphate <=> Sedoheptulose 7-phosphate + D-Glyceraldehyde 3-phosphate. Sedoheptulose 7-phosphate + D-Glyceraldehyde 3-phosphate <=> D-Ribose 5-phosphate + D-Xylulose 5-phosphate (R01641, EC 2.2.1.1). Catalysed by transketolase: AYR52_05660.
7. Sedoheptulose 7-phosphate + D-Glyceraldehyde 3-phosphate <=> D-Erythrose 4-phosphate + D-Fructose 6-phosphate. Reaction R08575. No gene is listed for this step.
8. D-Erythrose 4-phosphate + D-Xylulose 5-phosphate <=> D-Fructose 6-phosphate + D-Glyceraldehyde 3-phosphate. D-Fructose 6-phosphate + D-Glyceraldehyde 3-phosphate <=> D-Erythrose 4-phosphate + D-Xylulose 5-phosphate (R01067, EC 2.2.1.1). Catalysed by transketolase: AYR52_05660.
9. D-Fructose 6-phosphate <=> alpha-D-Glucose 6-phosphate. alpha-D-Glucose 6-phosphate <=> D-Fructose 6-phosphate (R13199, EC 5.3.1.9). Catalysed by glucose-6-phosphate isomerase: pgi (AYR52_06260).
10. alpha-D-Glucose 6-phosphate <=> beta-D-Glucose 6-phosphate (R02739, EC 5.3.1.9). Catalysed by glucose-6-phosphate isomerase: pgi.

[Formaldehyde assimilation, ribulose monophosphate pathway (module M00345, partly present)]
1. D-Ribulose 5-phosphate + Formaldehyde <=> D-arabino-Hex-3-ulose 6-phosphate. Reaction R05338. No gene is listed for this step.
2. D-arabino-Hex-3-ulose 6-phosphate <=> D-Fructose 6-phosphate. Reaction R05339. No gene is listed for this step.
3. D-Fructose 6-phosphate => D-Fructose 1,6-bisphosphate. ATP + D-Fructose 6-phosphate <=> ADP + D-Fructose 1,6-bisphosphate (R00756, EC 2.7.1.11). Catalysed by 6-phosphofructokinase 1: AYR52_04560.
4. D-Fructose 1,6-bisphosphate <=> D-Glyceraldehyde 3-phosphate. D-Fructose 1,6-bisphosphate <=> Glycerone phosphate + D-Glyceraldehyde 3-phosphate (R01068, EC 4.1.2.13). Catalysed by fructose-bisphosphate aldolase, class II: AYR52_06245.

[Further reactions]
D-Ribose 5-phosphate <=> 5-Phospho-alpha-D-ribose 1-diphosphate. ATP + D-Ribose 5-phosphate <=> AMP + 5-Phospho-alpha-D-ribose 1-diphosphate (R01049, EC 2.7.6.1). Catalysed by ribose-phosphate pyrophosphokinase: AYR52_10460, AYR52_08365.
D-Xylulose 5-phosphate => D-Glyceraldehyde 3-phosphate. D-Xylulose 5-phosphate + Orthophosphate <=> Acetyl phosphate + D-Glyceraldehyde 3-phosphate + H2O (R01621, EC 4.1.2.9). Catalysed by xylulose-5-phosphate/fructose-6-phosphate phosphoketolase: AYR52_08580.
D-Fructose 1,6-bisphosphate => D-Fructose 6-phosphate. D-Fructose 1,6-bisphosphate + H2O <=> D-Fructose 6-phosphate + Orthophosphate (R00762, EC 3.1.3.11). Catalysed by fructose-1,6-bisphosphatase III: AYR52_00140.
alpha-D-Glucose 6-phosphate <=> beta-D-Fructose 6-phosphate (R02740, EC 5.3.1.9). Catalysed by glucose-6-phosphate isomerase: pgi.
D-Ribose <=> D-Ribose 5-phosphate. ATP + D-Ribose <=> ADP + D-Ribose 5-phosphate (R01051, EC 2.7.1.15). Catalysed by ribokinase: AYR52_10040.
alpha-D-Ribose 1-phosphate <=> D-Ribose 5-phosphate (R01057, EC 5.4.2.2). Catalysed by phosphoglucomutase: AYR52_06680.
2-Deoxy-D-ribose 5-phosphate <=> D-Glyceraldehyde 3-phosphate. 2-Deoxy-D-ribose 5-phosphate <=> D-Glyceraldehyde 3-phosphate + Acetaldehyde (R01066, EC 4.1.2.4). Catalysed by deoxyribose-phosphate aldolase: AYR52_09415.
Deoxyribose <=> 2-Deoxy-D-ribose 5-phosphate. 2-Deoxy-D-ribose 5-phosphate + ADP <=> Deoxyribose + ATP (R02750, EC 2.7.1.15). Catalysed by ribokinase: AYR52_10040.

[Modules complete in this genome]
PRPP biosynthesis, ribose-5P => PRPP (M00005)
Pentose phosphate pathway, oxidative phase, glucose-6P => ribulose-5P (M00006)
